L-arginine degradation via ADI pathway in Agromyces intestinalis

Class: Amino-acid degradation. Proteins placed by automatic annotation (unreviewed entries).

Sub-pathway: carbamoyl phosphate from L-arginine
Step 1 of 2: arginine deiminase (EC 3.5.3.6). Genes: arcA (FLP10_09260, A0A5C1YEP9)
  L-arginine + H2O = L-citrulline + NH4(+) [RHEA:19597]
